# ORGLA02G0226700 targets (part 3 of 15)

Organism: Oryza glaberrima
Source: PlantRegMap

Genes with the motif in their promoter, continued:
EPlOGLG00000023768, EPlOGLG00000023769, EPlOGLG00000023770, EPlOGLG00000023772, EPlOGLG00000023779, EPlOGLG00000023780, EPlOGLG00000023785, EPlOGLG00000023790, EPlOGLG00000023793, EPlOGLG00000023799, EPlOGLG00000023802, EPlOGLG00000023812, EPlOGLG00000023814, EPlOGLG00000023844, EPlOGLG00000023853, EPlOGLG00000023861, EPlOGLG00000023895, EPlOGLG00000023897, EPlOGLG00000023899, EPlOGLG00000023903, EPlOGLG00000023907, EPlOGLG00000023916, EPlOGLG00000023920, EPlOGLG00000023925, EPlOGLG00000023927,
EPlOGLG00000023931, EPlOGLG00000023936, EPlOGLG00000023937, EPlOGLG00000023940, EPlOGLG00000023942, EPlOGLG00000023947, EPlOGLG00000023950, EPlOGLG00000023957, EPlOGLG00000023959, EPlOGLG00000023966, EPlOGLG00000023967, EPlOGLG00000023970, EPlOGLG00000023971, EPlOGLG00000023975, EPlOGLG00000023983, EPlOGLG00000023988, EPlOGLG00000023990, EPlOGLG00000023992, EPlOGLG00000023995, EPlOGLG00000024001, EPlOGLG00000024003, EPlOGLG00000024006, EPlOGLG00000024007, EPlOGLG00000024009, EPlOGLG00000024010,
EPlOGLG00000024012, EPlOGLG00000024019, EPlOGLG00000024020, EPlOGLG00000024038, EPlOGLG00000024046, EPlOGLG00000024067, EPlOGLG00000024071, EPlOGLG00000024089, EPlOGLG00000024091, EPlOGLG00000024139, EPlOGLG00000024140, EPlOGLG00000024163, EPlOGLG00000024164, EPlOGLG00000024171, EPlOGLG00000024177, EPlOGLG00000024179, EPlOGLG00000024200, EPlOGLG00000024201, EPlOGLG00000024208, EPlOGLG00000024230, EPlOGLG00000024253, EPlOGLG00000024261, EPlOGLG00000024264, EPlOGLG00000024266, EPlOGLG00000024275,
EPlOGLG00000024277, EPlOGLG00000024283, EPlOGLG00000024288, EPlOGLG00000024290, EPlOGLG00000024306, EPlOGLG00000024307, EPlOGLG00000024308, EPlOGLG00000024318, EPlOGLG00000024319, EPlOGLG00000024320, EPlOGLG00000024329, EPlOGLG00000024348, EPlOGLG00000024349, EPlOGLG00000024355, EPlOGLG00000024358, EPlOGLG00000024365, EPlOGLG00000024395, EPlOGLG00000024413, EPlOGLG00000024414, EPlOGLG00000024416, EPlOGLG00000024417, EPlOGLG00000024418, EPlOGLG00000024419, EPlOGLG00000024421, EPlOGLG00000024432,
EPlOGLG00000024435, EPlOGLG00000024440, EPlOGLG00000024443, EPlOGLG00000024445, EPlOGLG00000024447, EPlOGLG00000024455, EPlOGLG00000024461, EPlOGLG00000024462, EPlOGLG00000024466, EPlOGLG00000024468, EPlOGLG00000024476, EPlOGLG00000024481, EPlOGLG00000024496, EPlOGLG00000024501, EPlOGLG00000024503, EPlOGLG00000024506, EPlOGLG00000024507, EPlOGLG00000024513, EPlOGLG00000024514, EPlOGLG00000024515, EPlOGLG00000024518, EPlOGLG00000024526, EPlOGLG00000024527, EPlOGLG00000024529, EPlOGLG00000024533,
EPlOGLG00000024535, EPlOGLG00000024544, EPlOGLG00000024552, EPlOGLG00000024557, EPlOGLG00000024559, EPlOGLG00000024565, EPlOGLG00000024568, EPlOGLG00000024571, EPlOGLG00000024572, EPlOGLG00000024576, EPlOGLG00000024583, EPlOGLG00000024588, EPlOGLG00000024589, EPlOGLG00000024591, EPlOGLG00000024596, EPlOGLG00000024601, EPlOGLG00000024607, EPlOGLG00000024609, EPlOGLG00000024614, EPlOGLG00000024616, EPlOGLG00000024618, EPlOGLG00000024619, EPlOGLG00000024620, EPlOGLG00000024626, EPlOGLG00000024654,
EPlOGLG00000024701, EPlOGLG00000024705, EPlOGLG00000024723, EPlOGLG00000024755, EPlOGLG00000024767, EPlOGLG00000024773, EPlOGLG00000024778, EPlOGLG00000024801, EPlOGLG00000024840, EPlOGLG00000024847, EPlOGLG00000024858, EPlOGLG00000024866, EPlOGLG00000024872, EPlOGLG00000024873, EPlOGLG00000024874, EPlOGLG00000024917, EPlOGLG00000024921, EPlOGLG00000024947, EPlOGLG00000024950, EPlOGLG00000024952, EPlOGLG00000024954, EPlOGLG00000024955, EPlOGLG00000024961, EPlOGLG00000024980, EPlOGLG00000024982,
EPlOGLG00000024984, EPlOGLG00000024986, EPlOGLG00000025010, EPlOGLG00000025014, EPlOGLG00000025015, EPlOGLG00000025021, EPlOGLG00000025023, EPlOGLG00000025038, EPlOGLG00000025041, EPlOGLG00000025059, EPlOGLG00000025070, EPlOGLG00000025079, EPlOGLG00000025084, EPlOGLG00000025094, EPlOGLG00000025098, EPlOGLG00000025111, EPlOGLG00000025119, EPlOGLG00000025136, EPlOGLG00000025143, EPlOGLG00000025152, EPlOGLG00000025159, EPlOGLG00000025167, EPlOGLG00000025174, EPlOGLG00000025189, EPlOGLG00000025193,
EPlOGLG00000025205, EPlOGLG00000025208, EPlOGLG00000025209, EPlOGLG00000025215, EPlOGLG00000025219, EPlOGLG00000025248, EPlOGLG00000025255, EPlOGLG00000025256, EPlOGLG00000025262, EPlOGLG00000025266, EPlOGLG00000025267, EPlOGLG00000025270, EPlOGLG00000025271, EPlOGLG00000025272, EPlOGLG00000025273, EPlOGLG00000025274, EPlOGLG00000025275, EPlOGLG00000025276, EPlOGLG00000025278, EPlOGLG00000025279, EPlOGLG00000025306, EPlOGLG00000025316, EPlOGLG00000025323, EPlOGLG00000025328, EPlOGLG00000025336,
EPlOGLG00000025338, EPlOGLG00000025340, EPlOGLG00000025348, EPlOGLG00000025365, EPlOGLG00000025366, EPlOGLG00000025367, EPlOGLG00000025368, EPlOGLG00000025371, EPlOGLG00000025372, EPlOGLG00000025373, EPlOGLG00000025374, EPlOGLG00000025376, EPlOGLG00000025379, EPlOGLG00000025381, EPlOGLG00000025383, EPlOGLG00000025386, EPlOGLG00000025388, EPlOGLG00000025392, EPlOGLG00000025401, EPlOGLG00000025402, EPlOGLG00000025405, EPlOGLG00000025410, EPlOGLG00000025415, EPlOGLG00000025417, EPlOGLG00000025421,
EPlOGLG00000025425, EPlOGLG00000025427, EPlOGLG00000025428, EPlOGLG00000025429, EPlOGLG00000025430, EPlOGLG00000025431, EPlOGLG00000025432, EPlOGLG00000025435, EPlOGLG00000025440, EPlOGLG00000025441, EPlOGLG00000025442, EPlOGLG00000025443, EPlOGLG00000025446, EPlOGLG00000025447, EPlOGLG00000025449, EPlOGLG00000025451, EPlOGLG00000025452, EPlOGLG00000025454, EPlOGLG00000025457, EPlOGLG00000025464, EPlOGLG00000025465, EPlOGLG00000025466, EPlOGLG00000025467, EPlOGLG00000025468, EPlOGLG00000025469,
EPlOGLG00000025471, EPlOGLG00000025473, EPlOGLG00000025475, EPlOGLG00000025477, EPlOGLG00000025480, EPlOGLG00000025481, EPlOGLG00000025482, EPlOGLG00000025486, EPlOGLG00000025487, EPlOGLG00000025488, EPlOGLG00000025491, EPlOGLG00000025492, EPlOGLG00000025495, EPlOGLG00000025502, EPlOGLG00000025513, EPlOGLG00000025519, EPlOGLG00000025525, EPlOGLG00000025527, EPlOGLG00000025535, EPlOGLG00000025568, EPlOGLG00000025571, EPlOGLG00000025572, EPlOGLG00000025575, EPlOGLG00000025586, EPlOGLG00000025588,
EPlOGLG00000025597, EPlOGLG00000025598, EPlOGLG00000025601, EPlOGLG00000025602, EPlOGLG00000025604, EPlOGLG00000025620, EPlOGLG00000025632, EPlOGLG00000025640, EPlOGLG00000025666, EPlOGLG00000025667, EPlOGLG00000025704, EPlOGLG00000025716, EPlOGLG00000025720, EPlOGLG00000025721, EPlOGLG00000025739, EPlOGLG00000025741, EPlOGLG00000025755, EPlOGLG00000025760, EPlOGLG00000025762, EPlOGLG00000025764, EPlOGLG00000025781, EPlOGLG00000025791, EPlOGLG00000025794, EPlOGLG00000025860, EPlOGLG00000025867,
EPlOGLG00000025872, EPlOGLG00000025874, EPlOGLG00000025875, EPlOGLG00000025887, EPlOGLG00000025891, EPlOGLG00000025899, EPlOGLG00000025930, EPlOGLG00000025932, EPlOGLG00000025936, EPlOGLG00000025939, EPlOGLG00000025942, EPlOGLG00000025946, EPlOGLG00000025948, EPlOGLG00000025951, EPlOGLG00000025954, EPlOGLG00000025974, EPlOGLG00000025976, EPlOGLG00000025977, EPlOGLG00000025984, EPlOGLG00000025986, EPlOGLG00000025988, EPlOGLG00000025990, EPlOGLG00000025994, EPlOGLG00000025995, EPlOGLG00000025997,
EPlOGLG00000026009, EPlOGLG00000026013, EPlOGLG00000026022, EPlOGLG00000026043, EPlOGLG00000026066, EPlOGLG00000026068, EPlOGLG00000026070, EPlOGLG00000026077, EPlOGLG00000026082, EPlOGLG00000026096, EPlOGLG00000026103, EPlOGLG00000026110, EPlOGLG00000026111, EPlOGLG00000026113, EPlOGLG00000026115, EPlOGLG00000026154, EPlOGLG00000026165, EPlOGLG00000026194, EPlOGLG00000026200, EPlOGLG00000026241, EPlOGLG00000026259, EPlOGLG00000026268, EPlOGLG00000026269, EPlOGLG00000026300, EPlOGLG00000026305,
EPlOGLG00000026307, EPlOGLG00000026308, EPlOGLG00000026311, EPlOGLG00000026316, EPlOGLG00000026318, EPlOGLG00000026319, EPlOGLG00000026328, EPlOGLG00000026332, EPlOGLG00000026342, EPlOGLG00000026345, EPlOGLG00000026349, EPlOGLG00000026350, EPlOGLG00000026367, EPlOGLG00000026373, EPlOGLG00000026374, EPlOGLG00000026440, EPlOGLG00000026454, EPlOGLG00000026488, EPlOGLG00000026500, EPlOGLG00000026502, EPlOGLG00000026503, EPlOGLG00000026508, EPlOGLG00000026521, EPlOGLG00000026533, EPlOGLG00000026540,
EPlOGLG00000026544, EPlOGLG00000026591, EPlOGLG00000026614, EPlOGLG00000026643, EPlOGLG00000026667, EPlOGLG00000026668, EPlOGLG00000026680, EPlOGLG00000026681, EPlOGLG00000026689, EPlOGLG00000026692, EPlOGLG00000026694, EPlOGLG00000026704, EPlOGLG00000026716, EPlOGLG00000026718, EPlOGLG00000026738, EPlOGLG00000026739, EPlOGLG00000026742, EPlOGLG00000026745, EPlOGLG00000026785, EPlOGLG00000026801, EPlOGLG00000026806, EPlOGLG00000026814, EPlOGLG00000026818, EPlOGLG00000026819, EPlOGLG00000026821,
EPlOGLG00000026840, EPlOGLG00000026896, EPlOGLG00000026909, EPlOGLG00000026929, EPlOGLG00000026935, EPlOGLG00000026936, EPlOGLG00000026937, EPlOGLG00000026938, EPlOGLG00000026943, EPlOGLG00000026948, EPlOGLG00000026952, EPlOGLG00000026961, EPlOGLG00000026965, EPlOGLG00000026967, EPlOGLG00000026969, EPlOGLG00000026971, EPlOGLG00000026972, EPlOGLG00000026975, EPlOGLG00000026976, EPlOGLG00000026986, EPlOGLG00000026989, EPlOGLG00000027003, EPlOGLG00000027006, EPlOGLG00000027012, EPlOGLG00000027017,
EPlOGLG00000027022, EPlOGLG00000027024, EPlOGLG00000027025, EPlOGLG00000027027, EPlOGLG00000027042, EPlOGLG00000027043, EPlOGLG00000027045, EPlOGLG00000027046, EPlOGLG00000027047, EPlOGLG00000027049, EPlOGLG00000027050, EPlOGLG00000027051, EPlOGLG00000027052, EPlOGLG00000027053, EPlOGLG00000027054, EPlOGLG00000027055, EPlOGLG00000027057, EPlOGLG00000027059, EPlOGLG00000027060, EPlOGLG00000027062, EPlOGLG00000027063, EPlOGLG00000027064, EPlOGLG00000027065, EPlOGLG00000027067, EPlOGLG00000027068,
EPlOGLG00000027069, EPlOGLG00000027070, EPlOGLG00000027071, EPlOGLG00000027073, EPlOGLG00000027074, EPlOGLG00000027075, EPlOGLG00000027076, EPlOGLG00000027078, EPlOGLG00000027080, EPlOGLG00000027082, EPlOGLG00000027091, EPlOGLG00000027094, EPlOGLG00000027103, EPlOGLG00000027109, EPlOGLG00000027134, EPlOGLG00000027140, EPlOGLG00000027147, EPlOGLG00000027150, EPlOGLG00000027166, EPlOGLG00000027174, EPlOGLG00000027183, EPlOGLG00000027184, EPlOGLG00000027186, EPlOGLG00000027219, EPlOGLG00000027220,
EPlOGLG00000027221, EPlOGLG00000027266, EPlOGLG00000027274, EPlOGLG00000027288, EPlOGLG00000027302, EPlOGLG00000027315, EPlOGLG00000027332, EPlOGLG00000027338, EPlOGLG00000027358, EPlOGLG00000027360, EPlOGLG00000027372, EPlOGLG00000027375, EPlOGLG00000027394, EPlOGLG00000027441, EPlOGLG00000027471, EPlOGLG00000027480, EPlOGLG00000027494, EPlOGLG00000027515, EPlOGLG00000027545, EPlOGLG00000027548, EPlOGLG00000027600, EPlOGLG00000027617, EPlOGLG00000027634, EPlOGLG00000027637, EPlOGLG00000027701,
EPlOGLG00000027714, EPlOGLG00000027732, EPlOGLG00000027751, EPlOGLG00000027752, EPlOGLG00000027755, EPlOGLG00000027770, EPlOGLG00000027780, EPlOGLG00000027781, EPlOGLG00000027819, EPlOGLG00000027858, EPlOGLG00000027875, EPlOGLG00000027884, EPlOGLG00000027885, EPlOGLG00000027891, EPlOGLG00000027915, EPlOGLG00000027929, EPlOGLG00000027932, EPlOGLG00000027937, EPlOGLG00000027946, EPlOGLG00000027954, EPlOGLG00000027977, EPlOGLG00000027979, EPlOGLG00000027988, EPlOGLG00000028002, EPlOGLG00000028013,
EPlOGLG00000028022, EPlOGLG00000028051, EPlOGLG00000028076, EPlOGLG00000028090, EPlOGLG00000028101, EPlOGLG00000028111, EPlOGLG00000028119, EPlOGLG00000028124, EPlOGLG00000028148, EPlOGLG00000028176, EPlOGLG00000028177, EPlOGLG00000028180, EPlOGLG00000028185, EPlOGLG00000028219, EPlOGLG00000028228, EPlOGLG00000028271, EPlOGLG00000028276, EPlOGLG00000028285, EPlOGLG00000028295, EPlOGLG00000028322, EPlOGLG00000028334, EPlOGLG00000028341, EPlOGLG00000028351, EPlOGLG00000028355, EPlOGLG00000028370,
EPlOGLG00000028374, EPlOGLG00000028377, EPlOGLG00000028399, EPlOGLG00000028409, EPlOGLG00000028415, EPlOGLG00000028423, EPlOGLG00000028439, EPlOGLG00000028442, EPlOGLG00000028446, EPlOGLG00000028470, EPlOGLG00000028475, EPlOGLG00000028482, EPlOGLG00000028502, EPlOGLG00000028503, EPlOGLG00000028552, EPlOGLG00000028566, EPlOGLG00000028581, EPlOGLG00000028607, EPlOGLG00000028608, EPlOGLG00000028624, EPlOGLG00000028630, EPlOGLG00000028637, EPlOGLG00000028641, EPlOGLG00000028642, EPlOGLG00000028644,
EPlOGLG00000028645, EPlOGLG00000028646, EPlOGLG00000028647, EPlOGLG00000028650, EPlOGLG00000028652, EPlOGLG00000028653, EPlOGLG00000028655, EPlOGLG00000028656, EPlOGLG00000028678, EPlOGLG00000028684, EPlOGLG00000028694, EPlOGLG00000028722, EPlOGLG00000028729, EPlOGLG00000028733, EPlOGLG00000028736, EPlOGLG00000028740, EPlOGLG00000028767, EPlOGLG00000028797, EPlOGLG00000028801, EPlOGLG00000028803, EPlOGLG00000028836, EPlOGLG00000028843, EPlOGLG00000028847, EPlOGLG00000028851, EPlOGLG00000028856,
EPlOGLG00000028873, EPlOGLG00000028889, EPlOGLG00000028891, EPlOGLG00000028898, EPlOGLG00000028905, EPlOGLG00000028909, EPlOGLG00000028921, EPlOGLG00000028929, EPlOGLG00000028953, EPlOGLG00000028967, EPlOGLG00000028971, EPlOGLG00000028979, EPlOGLG00000028987, EPlOGLG00000028989, EPlOGLG00000029031, EPlOGLG00000029087, EPlOGLG00000029130, EPlOGLG00000029179, EPlOGLG00000029188, EPlOGLG00000029193, EPlOGLG00000029202, EPlOGLG00000029206, EPlOGLG00000029217, EPlOGLG00000029221, EPlOGLG00000029225,
EPlOGLG00000029227, EPlOGLG00000029267, EPlOGLG00000029276, EPlOGLG00000029286, EPlOGLG00000029293, EPlOGLG00000029297, EPlOGLG00000029327, EPlOGLG00000029333, EPlOGLG00000029335, EPlOGLG00000029336, EPlOGLG00000029337, EPlOGLG00000029343, EPlOGLG00000029386, EPlOGLG00000029387, EPlOGLG00000029389, EPlOGLG00000029391, EPlOGLG00000029392, EPlOGLG00000029400, EPlOGLG00000029416, EPlOGLG00000029418, EPlOGLG00000029419, EPlOGLG00000029423, EPlOGLG00000029424, EPlOGLG00000029425, EPlOGLG00000029426,
EPlOGLG00000029427, EPlOGLG00000029428, EPlOGLG00000029429, EPlOGLG00000029430, EPlOGLG00000029432, EPlOGLG00000029435, EPlOGLG00000029438, EPlOGLG00000029441, EPlOGLG00000029446, EPlOGLG00000029447, EPlOGLG00000029450, EPlOGLG00000029451, EPlOGLG00000029452, EPlOGLG00000029460, EPlOGLG00000029461, EPlOGLG00000029464, EPlOGLG00000029465, EPlOGLG00000029475, EPlOGLG00000029488, EPlOGLG00000029503, EPlOGLG00000029511, EPlOGLG00000029513, EPlOGLG00000029517, EPlOGLG00000029539, EPlOGLG00000029541,
EPlOGLG00000029544, EPlOGLG00000029550, EPlOGLG00000029551, EPlOGLG00000029553, EPlOGLG00000029556, EPlOGLG00000029566, EPlOGLG00000029567, EPlOGLG00000029570, EPlOGLG00000029572, EPlOGLG00000029579, EPlOGLG00000029580, EPlOGLG00000029582, EPlOGLG00000029588, EPlOGLG00000029591, EPlOGLG00000029616, EPlOGLG00000029620, EPlOGLG00000029622, EPlOGLG00000029623, EPlOGLG00000029624, EPlOGLG00000029632, EPlOGLG00000029633, EPlOGLG00000029641, EPlOGLG00000029648, EPlOGLG00000029652, EPlOGLG00000029673,
EPlOGLG00000029675, EPlOGLG00000029681, EPlOGLG00000029699, EPlOGLG00000029700, EPlOGLG00000029701, EPlOGLG00000029704, EPlOGLG00000029730, EPlOGLG00000029732, EPlOGLG00000029740, EPlOGLG00000029750, EPlOGLG00000029753, EPlOGLG00000029757, EPlOGLG00000029759, EPlOGLG00000029760, EPlOGLG00000029762, EPlOGLG00000029763, EPlOGLG00000029764, EPlOGLG00000029767, EPlOGLG00000029769, EPlOGLG00000029771, EPlOGLG00000029774, EPlOGLG00000029778, EPlOGLG00000029784, EPlOGLG00000029786, EPlOGLG00000029800,
EPlOGLG00000029801, EPlOGLG00000029812, EPlOGLG00000029813, EPlOGLG00000029814, EPlOGLG00000029816, EPlOGLG00000029825, EPlOGLG00000029832, EPlOGLG00000029836, EPlOGLG00000029839, EPlOGLG00000029843, EPlOGLG00000029856, EPlOGLG00000029857, EPlOGLG00000029866, EPlOGLG00000029876, EPlOGLG00000029895, EPlOGLG00000029909, EPlOGLG00000029911, EPlOGLG00000029912, EPlOGLG00000029913, EPlOGLG00000029915, EPlOGLG00000029919, EPlOGLG00000029923, EPlOGLG00000029926, EPlOGLG00000029933, EPlOGLG00000029935,
EPlOGLG00000029939, EPlOGLG00000029940, EPlOGLG00000029960, EPlOGLG00000029961, EPlOGLG00000029974, EPlOGLG00000029978, EPlOGLG00000029979, EPlOGLG00000029982, EPlOGLG00000029987, EPlOGLG00000030019, EPlOGLG00000030028, EPlOGLG00000030039, EPlOGLG00000030042, EPlOGLG00000030050, EPlOGLG00000030051, EPlOGLG00000030054, EPlOGLG00000030055, EPlOGLG00000030062, EPlOGLG00000030083, EPlOGLG00000030084, EPlOGLG00000030085, EPlOGLG00000030087, EPlOGLG00000030099, EPlOGLG00000030105, EPlOGLG00000030119,
EPlOGLG00000030120, EPlOGLG00000030143, EPlOGLG00000030152, EPlOGLG00000030153, EPlOGLG00000030162, EPlOGLG00000030176, EPlOGLG00000030180, EPlOGLG00000030185, EPlOGLG00000030186, EPlOGLG00000030194, EPlOGLG00000030195, EPlOGLG00000030203, EPlOGLG00000030204, EPlOGLG00000030215, EPlOGLG00000030223, EPlOGLG00000030231, EPlOGLG00000030232, EPlOGLG00000030234, EPlOGLG00000030236, EPlOGLG00000030238, EPlOGLG00000030249, EPlOGLG00000030250, EPlOGLG00000030280, EPlOGLG00000030291, EPlOGLG00000030303,
EPlOGLG00000030311, EPlOGLG00000030333, EPlOGLG00000030339, EPlOGLG00000030375, EPlOGLG00000030381, EPlOGLG00000030388, EPlOGLG00000030391, EPlOGLG00000030411, EPlOGLG00000030419, EPlOGLG00000030427, EPlOGLG00000030429, EPlOGLG00000030430, EPlOGLG00000030440, EPlOGLG00000030441, EPlOGLG00000030443, EPlOGLG00000030444, EPlOGLG00000030445, EPlOGLG00000030452, EPlOGLG00000030453, EPlOGLG00000030454, EPlOGLG00000030456, EPlOGLG00000030473, EPlOGLG00000030475, EPlOGLG00000030478, EPlOGLG00000030495,
EPlOGLG00000030511, EPlOGLG00000030518, EPlOGLG00000030522, EPlOGLG00000030524, EPlOGLG00000030527, EPlOGLG00000030528, EPlOGLG00000030532, EPlOGLG00000030540, EPlOGLG00000030545, EPlOGLG00000030584, EPlOGLG00000030586, EPlOGLG00000030614, EPlOGLG00000030620, EPlOGLG00000030622, EPlOGLG00000030625, EPlOGLG00000030629, EPlOGLG00000030637, EPlOGLG00000030651, EPlOGLG00000030677, EPlOGLG00000030722, EPlOGLG00000030723, EPlOGLG00000030724, EPlOGLG00000030729, EPlOGLG00000030747, EPlOGLG00000030750,
EPlOGLG00000030770, EPlOGLG00000030788, EPlOGLG00000030791, EPlOGLG00000030799, EPlOGLG00000030806, EPlOGLG00000030808, EPlOGLG00000030818, EPlOGLG00000030819, EPlOGLG00000030823, EPlOGLG00000030834, EPlOGLG00000030843, EPlOGLG00000030857, EPlOGLG00000030895, EPlOGLG00000030909, EPlOGLG00000030945, EPlOGLG00000030956, EPlOGLG00000030981, EPlOGLG00000030994, EPlOGLG00000030995, EPlOGLG00000031021, EPlOGLG00000031029, EPlOGLG00000031033, EPlOGLG00000031049, EPlOGLG00000031053, EPlOGLG00000031062,
EPlOGLG00000031077, EPlOGLG00000031079, EPlOGLG00000031104, EPlOGLG00000031125, EPlOGLG00000031135, EPlOGLG00000031138, EPlOGLG00000031141, EPlOGLG00000031150, EPlOGLG00000031186, EPlOGLG00000031225, EPlOGLG00000031229, EPlOGLG00000031233, EPlOGLG00000031237, EPlOGLG00000031275, EPlOGLG00000031310, EPlOGLG00000031332, EPlOGLG00000031339, EPlOGLG00000031342, EPlOGLG00000031343, EPlOGLG00000031345, EPlOGLG00000031346, EPlOGLG00000031350, EPlOGLG00000031357, EPlOGLG00000031361, EPlOGLG00000031370,
EPlOGLG00000031371, EPlOGLG00000031378, EPlOGLG00000031381, EPlOGLG00000031386, EPlOGLG00000031387, EPlOGLG00000031390, EPlOGLG00000031391, EPlOGLG00000031392, EPlOGLG00000031396, EPlOGLG00000031397, EPlOGLG00000031399, EPlOGLG00000031402, EPlOGLG00000031404, EPlOGLG00000031408, EPlOGLG00000031411, EPlOGLG00000031412, EPlOGLG00000031414, EPlOGLG00000031416, EPlOGLG00000031419, EPlOGLG00000031424, EPlOGLG00000031428, EPlOGLG00000031430, EPlOGLG00000031431, EPlOGLG00000031443, EPlOGLG00000031447,
EPlOGLG00000031449, EPlOGLG00000031450, EPlOGLG00000031452, EPlOGLG00000031454, EPlOGLG00000031455, EPlOGLG00000031460, EPlOGLG00000031465, EPlOGLG00000031467, EPlOGLG00000031471, EPlOGLG00000031474, EPlOGLG00000031476, EPlOGLG00000031481, EPlOGLG00000031482, EPlOGLG00000031484, EPlOGLG00000031486, EPlOGLG00000031495, EPlOGLG00000031506, EPlOGLG00000031507, EPlOGLG00000031512, EPlOGLG00000031519, EPlOGLG00000031522, EPlOGLG00000031525, EPlOGLG00000031528, EPlOGLG00000031533, EPlOGLG00000031546,
EPlOGLG00000031547, EPlOGLG00000031549, EPlOGLG00000031551, EPlOGLG00000031553, EPlOGLG00000031564, EPlOGLG00000031569, EPlOGLG00000031572, EPlOGLG00000031574, EPlOGLG00000031580, EPlOGLG00000031582, EPlOGLG00000031583, EPlOGLG00000031586, EPlOGLG00000031587, EPlOGLG00000031590, EPlOGLG00000031610, EPlOGLG00000031630, EPlOGLG00000031641, EPlOGLG00000031653, EPlOGLG00000031662, EPlOGLG00000031669, EPlOGLG00000031673, EPlOGLG00000031676, EPlOGLG00000031678, EPlOGLG00000031679, EPlOGLG00000031682,
EPlOGLG00000031684, EPlOGLG00000031687, EPlOGLG00000031688, EPlOGLG00000031692, EPlOGLG00000031693, EPlOGLG00000031696, EPlOGLG00000031703, EPlOGLG00000031704, EPlOGLG00000031706, EPlOGLG00000031709, EPlOGLG00000031711, EPlOGLG00000031713, EPlOGLG00000031715, EPlOGLG00000031716, EPlOGLG00000031723, EPlOGLG00000031725, EPlOGLG00000031728, EPlOGLG00000031733, EPlOGLG00000031736, EPlOGLG00000031741, EPlOGLG00000031742, EPlOGLG00000031743, EPlOGLG00000031752, EPlOGLG00000031753, EPlOGLG00000031770,
EPlOGLG00000031773, EPlOGLG00000031774, EPlOGLG00000031775, EPlOGLG00000031776, EPlOGLG00000031778, EPlOGLG00000031780, EPlOGLG00000031793, EPlOGLG00000031799, EPlOGLG00000031802, EPlOGLG00000031809, EPlOGLG00000031812, EPlOGLG00000031818, EPlOGLG00000031819, EPlOGLG00000031831, EPlOGLG00000031835, EPlOGLG00000031836, EPlOGLG00000031837, EPlOGLG00000031839, EPlOGLG00000031840, EPlOGLG00000031841, EPlOGLG00000031843, EPlOGLG00000031844, EPlOGLG00000031845, EPlOGLG00000031848, EPlOGLG00000031849,
EPlOGLG00000031850, EPlOGLG00000031852, EPlOGLG00000031890, EPlOGLG00000031913, EPlOGLG00000031914, EPlOGLG00000031915, EPlOGLG00000031922, EPlOGLG00000031948, EPlOGLG00000031961, EPlOGLG00000031987, EPlOGLG00000032032, EPlOGLG00000032049, EPlOGLG00000032056, EPlOGLG00000032060, EPlOGLG00000032081, EPlOGLG00000032093, EPlOGLG00000032105, EPlOGLG00000032121, EPlOGLG00000032152, EPlOGLG00000032154, EPlOGLG00000032155, EPlOGLG00000032156, EPlOGLG00000032161, EPlOGLG00000032166, EPlOGLG00000032167,
EPlOGLG00000032170, EPlOGLG00000032173, EPlOGLG00000032180, EPlOGLG00000032182, EPlOGLG00000032185, EPlOGLG00000032197, EPlOGLG00000032199, EPlOGLG00000032201, EPlOGLG00000032202, EPlOGLG00000032203, EPlOGLG00000032205, EPlOGLG00000032206, EPlOGLG00000032207, EPlOGLG00000032209, EPlOGLG00000032210, EPlOGLG00000032211, EPlOGLG00000032212, EPlOGLG00000032213, EPlOGLG00000032214, EPlOGLG00000032215, EPlOGLG00000032216, EPlOGLG00000032217, EPlOGLG00000032218, EPlOGLG00000032219, EPlOGLG00000032220,
EPlOGLG00000032221, EPlOGLG00000032222, EPlOGLG00000032223, EPlOGLG00000032225, EPlOGLG00000032226, EPlOGLG00000032227, EPlOGLG00000032228, EPlOGLG00000032230, EPlOGLG00000032232, EPlOGLG00000032234, EPlOGLG00000032237, EPlOGLG00000032238, EPlOGLG00000032239, EPlOGLG00000032240, EPlOGLG00000032243, EPlOGLG00000032245, EPlOGLG00000032246, EPlOGLG00000032247, EPlOGLG00000032249, EPlOGLG00000032250, EPlOGLG00000032251, EPlOGLG00000032253, EPlOGLG00000032254, EPlOGLG00000032261, EPlOGLG00000032262,
EPlOGLG00000032264, EPlOGLG00000032265, EPlOGLG00000032268, EPlOGLG00000032269, EPlOGLG00000032274, EPlOGLG00000032278, EPlOGLG00000032279, EPlOGLG00000032284, EPlOGLG00000032285, EPlOGLG00000032289, EPlOGLG00000032291, EPlOGLG00000032292, EPlOGLG00000032294, EPlOGLG00000032296, EPlOGLG00000032297, EPlOGLG00000032299, EPlOGLG00000032301, EPlOGLG00000032302, EPlOGLG00000032303, EPlOGLG00000032304, EPlOGLG00000032305, EPlOGLG00000032306, EPlOGLG00000032308, EPlOGLG00000032309, EPlOGLG00000032310,
EPlOGLG00000032311, EPlOGLG00000032313, EPlOGLG00000032314, EPlOGLG00000032315, EPlOGLG00000032316, EPlOGLG00000032317, EPlOGLG00000032319, EPlOGLG00000032320, EPlOGLG00000032321, EPlOGLG00000032322, EPlOGLG00000032324, EPlOGLG00000032326, EPlOGLG00000032329, EPlOGLG00000032332, EPlOGLG00000032334, EPlOGLG00000032337, EPlOGLG00000032338, EPlOGLG00000032342, EPlOGLG00000032343, EPlOGLG00000032348, EPlOGLG00000032350, EPlOGLG00000032357, EPlOGLG00000032361, EPlOGLG00000032363, EPlOGLG00000032364,
EPlOGLG00000032368, EPlOGLG00000032373, EPlOGLG00000032375, EPlOGLG00000032381, EPlOGLG00000032390, EPlOGLG00000032396, EPlOGLG00000032400, EPlOGLG00000032415, EPlOGLG00000032416, EPlOGLG00000032430, EPlOGLG00000032444, EPlOGLG00000032484, EPlOGLG00000032485, EPlOGLG00000032516, EPlOGLG00000032543, EPlOGLG00000032544, EPlOGLG00000032548, EPlOGLG00000032549, EPlOGLG00000032553, EPlOGLG00000032560, EPlOGLG00000032588, EPlOGLG00000032589, EPlOGLG00000032591, EPlOGLG00000032597, EPlOGLG00000032598,
EPlOGLG00000032607, EPlOGLG00000032622, EPlOGLG00000032633, EPlOGLG00000032637, EPlOGLG00000032643, EPlOGLG00000032650, EPlOGLG00000032651, EPlOGLG00000032652, EPlOGLG00000032657, EPlOGLG00000032658, EPlOGLG00000032662, EPlOGLG00000032665, EPlOGLG00000032666, EPlOGLG00000032673, EPlOGLG00000032675, EPlOGLG00000032680, EPlOGLG00000032682, EPlOGLG00000032686, EPlOGLG00000032693, EPlOGLG00000032695, EPlOGLG00000032705, EPlOGLG00000032709, EPlOGLG00000032715, EPlOGLG00000032717, EPlOGLG00000032718,
EPlOGLG00000032721, EPlOGLG00000032723, EPlOGLG00000032725, EPlOGLG00000032733, EPlOGLG00000032740, EPlOGLG00000032743, EPlOGLG00000032744, EPlOGLG00000032748, EPlOGLG00000032758, EPlOGLG00000032764, EPlOGLG00000032767, EPlOGLG00000032770, EPlOGLG00000032773, EPlOGLG00000032776, EPlOGLG00000032779, EPlOGLG00000032797, EPlOGLG00000032798, EPlOGLG00000032808, EPlOGLG00000032809, EPlOGLG00000032811, EPlOGLG00000032812, EPlOGLG00000032814, EPlOGLG00000032851, EPlOGLG00000032917, EPlOGLG00000032966,
EPlOGLG00000032981, EPlOGLG00000032987, EPlOGLG00000032989, EPlOGLG00000033010, EPlOGLG00000033020, EPlOGLG00000033023, EPlOGLG00000033028, EPlOGLG00000033047, EPlOGLG00000033048, EPlOGLG00000033052, EPlOGLG00000033055, EPlOGLG00000033086, EPlOGLG00000033093, EPlOGLG00000033094, EPlOGLG00000033097, EPlOGLG00000033110, EPlOGLG00000033111, EPlOGLG00000033117, EPlOGLG00000033134, EPlOGLG00000033137, EPlOGLG00000033151, EPlOGLG00000033156, EPlOGLG00000033172, EPlOGLG00000033187, EPlOGLG00000033198,
EPlOGLG00000033199, EPlOGLG00000033208, EPlOGLG00000033215, EPlOGLG00000033226, EPlOGLG00000033232, EPlOGLG00000033254, EPlOGLG00000033256, EPlOGLG00000033271, EPlOGLG00000033285, EPlOGLG00000033291, EPlOGLG00000033297, EPlOGLG00000033298, EPlOGLG00000033307, EPlOGLG00000033310, EPlOGLG00000033346, EPlOGLG00000033363, EPlOGLG00000033366, EPlOGLG00000033369, EPlOGLG00000033375, EPlOGLG00000033377, EPlOGLG00000033378, EPlOGLG00000033379, EPlOGLG00000033381, EPlOGLG00000033382, EPlOGLG00000033393,
EPlOGLG00000033396, EPlOGLG00000033397, EPlOGLG00000033402, EPlOGLG00000033410, EPlOGLG00000033422, EPlOGLG00000033425, EPlOGLG00000033431, EPlOGLG00000033432, EPlOGLG00000033433, EPlOGLG00000033436, EPlOGLG00000033437, EPlOGLG00000033439, EPlOGLG00000033449, EPlOGLG00000033450, EPlOGLG00000033452, EPlOGLG00000033454, EPlOGLG00000033455, EPlOGLG00000033456, EPlOGLG00000033462, EPlOGLG00000033468, EPlOGLG00000033469, EPlOGLG00000033475, EPlOGLG00000033476, EPlOGLG00000033479, EPlOGLG00000033481
